Organism: Eutrema salsugineum
Source: PlantRegMap
Method: promoter motif matches that lie in conserved elements or pass the FunTFBS conservation filter

Targets with a functional binding site (FunTFBS) (112):
Thhalv10008228m.g, Thhalv10004241m.g, Thhalv10006291m.g, Thhalv10001683m.g, Thhalv10020153m.g, Thhalv10009273m.g, Thhalv10019838m.g, Thhalv10013774m.g, Thhalv10022821m.g, Thhalv10006144m.g, Thhalv10017141m.g, Thhalv10006194m.g, Thhalv10008504m.g, Thhalv10017150m.g, Thhalv10023333m.g, Thhalv10014325m.g, Thhalv10019915m.g, Thhalv10011583m.g, Thhalv10003510m.g, Thhalv10006085m.g, Thhalv10002587m.g, Thhalv10007474m.g, Thhalv10013565m.g, Thhalv10016123m.g, Thhalv10005632m.g,
Thhalv10013407m.g, Thhalv10020734m.g, Thhalv10005726m.g, Thhalv10025634m.g, Thhalv10020297m.g, Thhalv10027332m.g, Thhalv10004511m.g, Thhalv10004314m.g, Thhalv10028698m.g, Thhalv10007919m.g, Thhalv10010203m.g, Thhalv10001400m.g, Thhalv10025098m.g, Thhalv10007328m.g, Thhalv10014353m.g, Thhalv10006547m.g, Thhalv10029347m.g, Thhalv10028803m.g, Thhalv10020273m.g, Thhalv10018941m.g, Thhalv10028789m.g, Thhalv10021029m.g, Thhalv10001003m.g, Thhalv10021092m.g, Thhalv10007149m.g,
Thhalv10006192m.g, Thhalv10004637m.g, Thhalv10009787m.g, Thhalv10014558m.g, Thhalv10021063m.g, Thhalv10012193m.g, Thhalv10028400m.g, Thhalv10019986m.g, Thhalv10006912m.g, Thhalv10012623m.g, Thhalv10021990m.g, Thhalv10018091m.g, Thhalv10008408m.g, Thhalv10015465m.g, Thhalv10003930m.g, Thhalv10015740m.g, Thhalv10004481m.g, Thhalv10026455m.g, Thhalv10002563m.g, Thhalv10024702m.g, Thhalv10021485m.g, Thhalv10001633m.g, Thhalv10000961m.g, Thhalv10024346m.g, Thhalv10014539m.g,
Thhalv10014186m.g, Thhalv10006631m.g, Thhalv10020466m.g, Thhalv10019197m.g, Thhalv10009681m.g, Thhalv10005770m.g, Thhalv10019452m.g, Thhalv10006191m.g, Thhalv10018260m.g, Thhalv10006090m.g, Thhalv10025761m.g, Thhalv10007356m.g, Thhalv10020306m.g, Thhalv10003353m.g, Thhalv10014541m.g, Thhalv10018656m.g, Thhalv10014329m.g, Thhalv10001914m.g, Thhalv10022332m.g, Thhalv10014431m.g, Thhalv10007051m.g, Thhalv10002385m.g, Thhalv10019794m.g, Thhalv10022440m.g, Thhalv10018889m.g,
Thhalv10007661m.g, Thhalv10004460m.g, Thhalv10005967m.g, Thhalv10020332m.g, Thhalv10017775m.g, Thhalv10016685m.g, Thhalv10013434m.g, Thhalv10012306m.g, Thhalv10027037m.g, Thhalv10014240m.g, Thhalv10018211m.g, Thhalv10003581m.g

Targets with a motif in a conserved element (190):
Thhalv10000004m.g, Thhalv10000032m.g, Thhalv10000043m.g, Thhalv10000118m.g, Thhalv10000191m.g, Thhalv10000969m.g, Thhalv10001190m.g, Thhalv10001235m.g, Thhalv10001792m.g, Thhalv10001981m.g, Thhalv10002492m.g, Thhalv10003657m.g, Thhalv10003902m.g, Thhalv10003995m.g, Thhalv10004021m.g, Thhalv10004144m.g, Thhalv10004312m.g, Thhalv10004447m.g, Thhalv10004448m.g, Thhalv10004516m.g, Thhalv10004568m.g, Thhalv10004620m.g, Thhalv10004693m.g, Thhalv10004810m.g, Thhalv10004869m.g,
Thhalv10005028m.g, Thhalv10005051m.g, Thhalv10005235m.g, Thhalv10005495m.g, Thhalv10005678m.g, Thhalv10005710m.g, Thhalv10005862m.g, Thhalv10006081m.g, Thhalv10006088m.g, Thhalv10006095m.g, Thhalv10006280m.g, Thhalv10007011m.g, Thhalv10007160m.g, Thhalv10007357m.g, Thhalv10007440m.g, Thhalv10007499m.g, Thhalv10007545m.g, Thhalv10007582m.g, Thhalv10007675m.g, Thhalv10007678m.g, Thhalv10007822m.g, Thhalv10007982m.g, Thhalv10008247m.g, Thhalv10008422m.g, Thhalv10008430m.g,
Thhalv10008846m.g, Thhalv10009015m.g, Thhalv10009096m.g, Thhalv10009150m.g, Thhalv10009553m.g, Thhalv10009678m.g, Thhalv10009776m.g, Thhalv10009826m.g, Thhalv10010417m.g, Thhalv10010478m.g, Thhalv10010582m.g, Thhalv10010596m.g, Thhalv10010636m.g, Thhalv10010885m.g, Thhalv10011022m.g, Thhalv10011171m.g, Thhalv10011193m.g, Thhalv10011361m.g, Thhalv10011458m.g, Thhalv10011608m.g, Thhalv10011782m.g, Thhalv10011821m.g, Thhalv10012480m.g, Thhalv10012782m.g, Thhalv10012869m.g,
Thhalv10012922m.g, Thhalv10013041m.g, Thhalv10013267m.g, Thhalv10013349m.g, Thhalv10013450m.g, Thhalv10013463m.g, Thhalv10013465m.g, Thhalv10013505m.g, Thhalv10013539m.g, Thhalv10013682m.g, Thhalv10013736m.g, Thhalv10013907m.g, Thhalv10014568m.g, Thhalv10014602m.g, Thhalv10014621m.g, Thhalv10014755m.g, Thhalv10015023m.g, Thhalv10015159m.g, Thhalv10015250m.g, Thhalv10015302m.g, Thhalv10015372m.g, Thhalv10015611m.g, Thhalv10015744m.g, Thhalv10016268m.g, Thhalv10016287m.g,
Thhalv10016417m.g, Thhalv10016594m.g, Thhalv10016600m.g, Thhalv10016643m.g, Thhalv10016645m.g, Thhalv10016651m.g, Thhalv10016687m.g, Thhalv10016762m.g, Thhalv10016894m.g, Thhalv10016998m.g, Thhalv10017113m.g, Thhalv10017151m.g, Thhalv10017183m.g, Thhalv10017199m.g, Thhalv10017366m.g, Thhalv10017410m.g, Thhalv10017464m.g, Thhalv10017713m.g, Thhalv10017965m.g, Thhalv10018000m.g, Thhalv10018241m.g, Thhalv10018352m.g, Thhalv10018403m.g, Thhalv10018516m.g, Thhalv10018625m.g,
Thhalv10018672m.g, Thhalv10018840m.g, Thhalv10019012m.g, Thhalv10019172m.g, Thhalv10019262m.g, Thhalv10019263m.g, Thhalv10019265m.g, Thhalv10019352m.g, Thhalv10019382m.g, Thhalv10019441m.g, Thhalv10019634m.g, Thhalv10019652m.g, Thhalv10019944m.g, Thhalv10019953m.g, Thhalv10020138m.g, Thhalv10020498m.g, Thhalv10020645m.g, Thhalv10020907m.g, Thhalv10021014m.g, Thhalv10021080m.g, Thhalv10021240m.g, Thhalv10021307m.g, Thhalv10021400m.g, Thhalv10021729m.g, Thhalv10021809m.g,
Thhalv10022168m.g, Thhalv10022298m.g, Thhalv10022608m.g, Thhalv10022641m.g, Thhalv10023545m.g, Thhalv10023593m.g, Thhalv10024697m.g, Thhalv10024716m.g, Thhalv10024874m.g, Thhalv10025222m.g, Thhalv10025554m.g, Thhalv10025559m.g, Thhalv10025622m.g, Thhalv10025733m.g, Thhalv10025775m.g, Thhalv10025944m.g, Thhalv10025979m.g, Thhalv10026016m.g, Thhalv10026034m.g, Thhalv10026152m.g, Thhalv10026328m.g, Thhalv10026475m.g, Thhalv10026787m.g, Thhalv10026834m.g, Thhalv10026916m.g,
Thhalv10027118m.g, Thhalv10027167m.g, Thhalv10027223m.g, Thhalv10027618m.g, Thhalv10027621m.g, Thhalv10027993m.g, Thhalv10028520m.g, Thhalv10028623m.g, Thhalv10028827m.g, Thhalv10028875m.g, Thhalv10028992m.g, Thhalv10029025m.g, Thhalv10029065m.g, Thhalv10029315m.g, Thhalv10029473m.g

Regulon: Thhalv10022772m.g targets
